Organism: Halomonas alimentaria. Proteins placed by automatic annotation (unreviewed entries).

Member: cytochrome-c oxidase (EC 7.1.1.9). Genes: ccoN (GRB96_05735, A0A7X5APG1), ctaD (GRB96_11210, A0A7X5AQH4)
  4 Fe(II)-[cytochrome c] + O2 + 8 H(+)(in) = 4 Fe(III)-[cytochrome c] + 2 H2O + 4 H(+)(out) [RHEA:11436]
Other members. Genes: ccoP (GRB96_05720, A0A7X4W465)

Pathway: oxidative phosphorylation (energy metabolism) in Halomonas alimentaria.
